Organism: Xylaria multiplex. Proteins placed by automatic annotation (unreviewed entries).

Sub-pathway: L-cysteine from L-homocysteine and L-serine
Step 1 of 2: cystathionine beta-synthase (EC 4.2.1.22). Genes: GQX73_g8727 (A0A7C8IP02)
  L-homocysteine + L-serine = L,L-cystathionine + H2O [RHEA:10112]

Pathway: L-cysteine biosynthesis (amino-acid biosynthesis) in Xylaria multiplex.
